Protein homeostasis > ubiquitin-proteasome system > ubiquitin-fold protein conjugation > RUB/NEDD8 conjugation (neddylation) > RUB activating E1 heterodimer > large component ECR1
Oropetium thomaeum, MapMan bin assignment (PLAZA 5.0)

Identifier: 19.2.2.3.2.1
Parent bin: Protein homeostasis > ubiquitin-proteasome system > ubiquitin-fold protein conjugation > RUB/NEDD8 conjugation (neddylation) > RUB activating E1 heterodimer

Genes assigned to this bin (1):
- Ot_Chr3_g09628
